Organism: Tychaedon coryphoeus. Proteins placed by automatic annotation (unreviewed entries).

Sub-pathway: phosphatidylglycerol from CDP-diacylglycerol
Step 1 of 2: CDP-diacylglycerol--glycerol-3-phosphate 1-phosphatidyltransferase (EC 2.7.8.5). Genes: Pgs1 (CERCOR_R13147, A0A851QXX8)
  a CDP-1,2-diacyl-sn-glycerol + sn-glycerol 3-phosphate = a 1,2-diacyl-sn-glycero-3-phospho-(1'-sn-glycero-3'-phosphate) + CMP + H(+) [RHEA:12593]

Pathway: phosphatidylglycerol biosynthesis (phospholipid metabolism) in Tychaedon coryphoeus.
